# Protein translocation > nucleus > nuclear pore complex (NPC) > central subcomplex

Organism: Solanum tuberosum
Source: MapMan bin assignment (Mercator4 v7, UniTato)

Protein translocation > nucleus > nuclear pore complex (NPC) > central subcomplex > nucleoporin *(NUP98) (3):
Soltu.DM.02G028660, Soltu.DM.04G002130, Soltu.DM.02G028700

Protein translocation > nucleus > nuclear pore complex (NPC) > central subcomplex > nucleoporin *(NUP62) (1):
- Soltu.DM.01G031300

Protein translocation > nucleus > nuclear pore complex (NPC) > central subcomplex > nucleoporin *(NUP58) (1):
Soltu.DM.02G029560

Protein translocation > nucleus > nuclear pore complex (NPC) > central subcomplex > nucleoporin *(NUP54) (2):
Soltu.DM.12G019450 Soltu.DM.12G019430

Protein translocation > nucleus > nuclear pore complex (NPC) > central subcomplex > nucleoporin *(NUP35) (1):
Soltu.DM.03G035570

Identifier: 23.5.1.6
Parent bin: Protein translocation > nucleus > nuclear pore complex (NPC)
Child terms with annotated genes: Protein translocation > nucleus > nuclear pore complex (NPC) > central subcomplex > nucleoporin *(NUP98) (3); Protein translocation > nucleus > nuclear pore complex (NPC) > central subcomplex > nucleoporin *(NUP62) (1); Protein translocation > nucleus > nuclear pore complex (NPC) > central subcomplex > nucleoporin *(NUP58) (1); Protein translocation > nucleus > nuclear pore complex (NPC) > central subcomplex > nucleoporin *(NUP54) (2); Protein translocation > nucleus > nuclear pore complex (NPC) > central subcomplex > nucleoporin *(NUP35) (1)
